# Propanoate metabolism - Setaria italica (foxtail millet)
KEGG pathway sita00640
Organism: Setaria italica (foxtail millet) (Eukaryotes > Plants > Monocots > Grass family)
The steps and any description are KEGG's general ones. This genome's genes are matched to them by orthology.
Class: Metabolism > Carbohydrate metabolism

Malonate semialdehyde pathway, propanoyl-CoA => acetyl-CoA (module M00013, partly present):
(1) Propanoyl-CoA <=> Propenoyl-CoA. Propanoyl-CoA + Oxygen <=> Propenoyl-CoA + Hydrogen peroxide (R12356, EC 1.3.3.6). Catalysed by acyl-CoA oxidase: 101773265, 101757959, 101761473, 101786184, 101774257, 101769443, 101773857.
(2) Propenoyl-CoA <=> 3-Hydroxypropionyl-CoA. 3-Hydroxypropionyl-CoA <=> Propenoyl-CoA + H2O (R03045, EC 4.2.1.17). Catalysed by enoyl-CoA hydratase: 101778931.
(3) 3-Hydroxypropionyl-CoA => 3-Hydroxypropanoate. 3-Hydroxypropanoate + CoA <=> 3-Hydroxypropionyl-CoA + H2O (R03158, EC 3.1.2.4). Catalysed by 3-hydroxyisobutyryl-CoA hydrolase: 101783731, 101777879, 101770276, 101780931, 101781697, 101777853, 101782506.
(4) 3-Hydroxypropanoate <=> 3-Oxopropanoate. 3-Hydroxypropanoate + NAD+ <=> 3-Oxopropanoate + NADH + H+ (R01608, EC 1.1.1.59). Catalysed by 3-hydroxyisobutyrate/3-hydroxypropionate dehydrogenase: 101764065.
(5) 3-Oxopropanoate => Acetyl-CoA. 3-Oxopropanoate + CoA + NAD+ <=> Acetyl-CoA + CO2 + NADH + H+ (R00705, EC 1.2.1.18, 1.2.1.27). Catalysed by malonate-semialdehyde dehydrogenase (acetylating) / methylmalonate-semialdehyde dehydrogenase: 101760465. Alternatively: 3-Oxopropanoate + CoA + NADP+ <=> Acetyl-CoA + CO2 + NADPH + H+ (R00706, EC 1.2.1.18). Catalysed by malonate-semialdehyde dehydrogenase (acetylating) / methylmalonate-semialdehyde dehydrogenase: 101760465.

Further reactions:
Propanoyl-CoA <=> Propionyladenylate. Propionyladenylate + CoA <=> AMP + Propanoyl-CoA (R00926, EC 6.2.1.1). Catalysed by acetyl-CoA synthetase: 101767488, 101776963.
Propionyladenylate <=> Propanoate. ATP + Propanoate <=> Diphosphate + Propionyladenylate (R01354, EC 6.2.1.1). Catalysed by acetyl-CoA synthetase: 101767488, 101776963.
Thiamin diphosphate + 2-Oxobutanoate => 2-(alpha-Hydroxypropyl)thiamine diphosphate. 2-Oxobutanoate + Thiamin diphosphate <=> 2-(alpha-Hydroxypropyl)thiamine diphosphate + CO2 (R10996, EC 1.2.4.4). Catalysed by 2-oxoisovalerate dehydrogenase E1 component subunit alpha: 101765211; 2-oxoisovalerate dehydrogenase E1 component subunit beta: 101770216.
2-(alpha-Hydroxypropyl)thiamine diphosphate + Enzyme N6-(lipoyl)lysine <=> Enzyme N6-(S-propyldihydrolipoyl)lysine + Thiamin diphosphate (R10997, EC 1.2.4.4). Catalysed by 2-oxoisovalerate dehydrogenase E1 component subunit alpha: 101765211; 2-oxoisovalerate dehydrogenase E1 component subunit beta: 101770216.
Enzyme N6-(S-propyldihydrolipoyl)lysine => Enzyme N6-(dihydrolipoyl)lysine + Propanoyl-CoA. Propanoyl-CoA + Enzyme N6-(dihydrolipoyl)lysine <=> CoA + Enzyme N6-(S-propyldihydrolipoyl)lysine (R10998, EC 2.3.1.168). Catalysed by 2-oxoisovalerate dehydrogenase E2 component (dihydrolipoyl transacylase): 101780293.
Enzyme N6-(dihydrolipoyl)lysine => Enzyme N6-(lipoyl)lysine. Enzyme N6-(dihydrolipoyl)lysine + NAD+ <=> Enzyme N6-(lipoyl)lysine + NADH + H+ (R07618, EC 1.8.1.4). Catalysed by dihydrolipoyl dehydrogenase: 101760312, 101769227, 101756978, 101763461.
Acetyl-CoA => Malonyl-CoA. ATP + Acetyl-CoA + HCO3- <=> ADP + Orthophosphate + Malonyl-CoA (R00742, EC 6.4.1.2). Catalysed by acetyl-CoA carboxylase / biotin carboxylase 1: 101776467, 101781270.
Malonyl-CoA => Acetyl-CoA. Malonyl-CoA <=> Acetyl-CoA + CO2 (R00233, EC 4.1.1.9). Catalysed by malonyl-CoA decarboxylase: 101783296.
(S)-Methylmalonate semialdehyde => Propanoyl-CoA. (S)-Methylmalonate semialdehyde + CoA + NAD+ <=> Propanoyl-CoA + CO2 + NADH + H+ (R00935, EC 1.2.1.27). Catalysed by malonate-semialdehyde dehydrogenase (acetylating) / methylmalonate-semialdehyde dehydrogenase: 101760465.
Succinate <=> Succinyl-CoA. GTP + Succinate + CoA <=> GDP + Orthophosphate + Succinyl-CoA (R00432, EC 6.2.1.4). Catalysed by succinyl-CoA synthetase alpha subunit: 101759813; succinyl-CoA synthetase beta subunit: 101772328.
2-Hydroxybutanoic acid <=> 2-Oxobutanoate. 2-Hydroxybutanoic acid + NAD+ <=> 2-Oxobutanoate + NADH + H+ (R01000, EC 1.1.1.27). Catalysed by L-lactate dehydrogenase: 101768692, 101769096.
